Guanine degradation in Gottschalkia acidurici 9a

Class: Purine metabolism. Proteins placed by automatic annotation (unreviewed entries).

Sub-pathway: xanthine from guanine
Step 1 of 1: guanine deaminase (EC 3.5.4.3). Genes: guaD1 (Curi_c00270, K0AV18), guaD2 (Curi_c19450, K0B099)
  guanine + H2O + H(+) = xanthine + NH4(+) [RHEA:14665]
